Pathway: Nitrotoluene degradation - Pseudomonas kurunegalensis
KEGG pathway pkk00633
Organism: Pseudomonas kurunegalensis (Prokaryotes > Bacteria > other Gammaproteobacteria > Pseudomonas)
The steps and any description are KEGG's general ones. This genome's genes are matched to them by orthology.
Class: Metabolism > Xenobiotics biodegradation and metabolism

Reactions
* Trinitrotoluene => 4-Hydroxylamino-2,6-dinitrotoluene. Trinitrotoluene + 2 NADPH + 2 H+ <=> 4-Hydroxylamino-2,6-dinitrotoluene + 2 NADP+ + H2O (R08014, EC 1.-.-.-). Catalysed by nitroreductase / dihydropteridine reductase: QQ992_16305; N-ethylmaleimide reductase: QQ992_13185, QQ992_17340.
* Trinitrotoluene => 4-Hydroxylamino-2,6-dinitrotoluene. Trinitrotoluene + 2 NADH + 2 H+ <=> 4-Hydroxylamino-2,6-dinitrotoluene + 2 NAD+ + H2O (R08017, EC 1.-.-.-). Catalysed by nitroreductase / dihydropteridine reductase: QQ992_16305; N-ethylmaleimide reductase: QQ992_13185, QQ992_17340.
* Trinitrotoluene => 2-Hydroxylamino-4,6-dinitrotoluene. Trinitrotoluene + 2 NADH + 2 H+ <=> 2-Hydroxylamino-4,6-dinitrotoluene + 2 NAD+ + H2O (R08042, EC 1.-.-.-). Catalysed by nitroreductase / dihydropteridine reductase: QQ992_16305; N-ethylmaleimide reductase: QQ992_13185, QQ992_17340.
